C5-Branched dibasic acid metabolism - Chitinophaga caeni
KEGG pathway cbae00660
Organism: Chitinophaga caeni (Prokaryotes > Bacteria > Bacteroidota > Chitinophaga)
Genes are placed on KEGG's reference pathway by orthology. The organism may not use every step.
Class: Metabolism > Carbohydrate metabolism

Isoleucine biosynthesis, pyruvate => 2-oxobutanoate (module M00535, partly present)
Step 1: Pyruvate => (R)-2-Methylmalate. Reaction R07399. No gene is listed for this step.
Step 2: (R)-2-Methylmalate <=> 2-Methylmaleate. (R)-2-Methylmalate <=> 2-Methylmaleate + H2O (R03896, EC 4.2.1.35). Catalysed by 3-isopropylmalate/(R)-2-methylmalate dehydratase large subunit: leuC (COR50_21185); 3-isopropylmalate/(R)-2-methylmalate dehydratase small subunit: leuD (COR50_21195).
Step 3: 2-Methylmaleate <=> D-erythro-3-Methylmalate. 2-Methylmaleate + H2O <=> D-erythro-3-Methylmalate (R03898, EC 4.2.1.35). Catalysed by 3-isopropylmalate/(R)-2-methylmalate dehydratase large subunit: leuC; 3-isopropylmalate/(R)-2-methylmalate dehydratase small subunit: leuD.
Step 4: D-erythro-3-Methylmalate <=> 2-Oxobutanoate. 2-Oxobutanoate + CO2 + NADH + H+ <=> D-erythro-3-Methylmalate + NAD+ (R00994, EC 1.1.1.85). Catalysed by 3-isopropylmalate dehydrogenase: leuB (COR50_21200).

Further reactions
  Pyruvate => (S)-2-Acetolactate. (S)-2-Acetolactate + CO2 <=> 2 Pyruvate (R00226, EC 2.2.1.6). Catalysed by acetolactate synthase I/II/III large subunit: ilvB (COR50_10955); acetolactate synthase I/III small subunit: ilvN (COR50_10960).
  Itaconate <=> Itaconyl-CoA. ATP + Itaconate + CoA <=> ADP + Orthophosphate + Itaconyl-CoA (R02404, EC 6.2.1.5). Catalysed by succinyl-CoA synthetase alpha subunit: COR50_02050; succinyl-CoA synthetase beta subunit: COR50_21905.
